Organism: Manihot esculenta
Source: MapMan bin assignment (MapMan store resource 540)

Genes assigned to this bin (2):
- LOC110621901 (solute carrier family 40 member 2)
- LOC110621902 (solute carrier family 40 member 2)

MapMan bin: Nutrient uptake > transition metal homeostasis > transport > transition metal cation transporter (IREG)
Identifier: 25.4.4.9
Parent bin: Nutrient uptake > transition metal homeostasis > transport
